Terpenoid backbone biosynthesis in Alistipes finegoldii DSM 17242
Subsystem of AGORA2 Alistipes finegoldii DSM 17242, a genome-scale metabolic model of Alistipes finegoldii DSM 17242, version 2.01. It holds 14 reactions and 8 genes.

reaction | equation | compartment | EC | gene rule | PMID
1-deoxy-D-xylulose 5-phosphate synthase | Glyceraldehyde 3-phosphate + proton + Pyruvate → Carbon dioxide + 1-deoxy-D-xylulose 5-phosphate | cytosol | 4.1.3.37 | 679935.3.1167.peg | -
1-deoxy-D-xylulose reductoisomerase, reversible | 1-deoxy-D-xylulose 5-phosphate + proton + Nicotinamide adenine dinucleotide phosphate - reduced ⇌ 2-C-methyl-D-erythritol 4-phosphate + Nicotinamide adenine dinucleotide phosphate | cytosol | 1.1.1.267 | g.27343.CDS.2132 | -
2-C-methyl-D-erythritol 4-phosphate cytidylyltransferase | 2-C-methyl-D-erythritol 4-phosphate + CTP + proton → 4-(cytidine 5-diphospho)-2-C-methyl-D-erythritol + Diphosphate | cytosol | 2.7.7.60 | g.27343.CDS.2106 | -
4-(cytidine 5-diphospho)-2-C-methyl-D-erythritol kinase | 4-(cytidine 5-diphospho)-2-C-methyl-D-erythritol + ATP → 2-phospho-4-(cytidine 5-diphospho)-2-C-methyl-D-erythritol + ADP + proton | cytosol | 2.7.1.148 | g.27343.CDS.2026 | -
2-C-methyl-D-erythritol 2,4-cyclodiphosphate synthase | 2-phospho-4-(cytidine 5-diphospho)-2-C-methyl-D-erythritol → 2-C-methyl-D-erythritol 2,4-cyclodiphosphate + CMP | cytosol | 4.6.1.12 | g.27343.CDS.2374 | -
2C-methyl-D-erythritol 2,4 cyclodiphosphate dehydratase | 2-C-methyl-D-erythritol 2,4-cyclodiphosphate + Nicotinamide adenine dinucleotide - reduced → 1-hydroxy-2-methyl-2-(E)-butenyl 4-diphosphate + Water + Nicotinamide adenine dinucleotide | cytosol | 1.17.7.1 | g.27343.CDS.1420 | -
1-hydroxy-2-methyl-2-(E)-butenyl 4-diphosphate reductase (dmpp) | 1-hydroxy-2-methyl-2-(E)-butenyl 4-diphosphate + proton + Nicotinamide adenine dinucleotide - reduced → Dimethylallyl diphosphate + Water + Nicotinamide adenine dinucleotide | cytosol | 1.17.1.2 | g.27343.CDS.1301 | -
4-hydroxy-3-methylbut-2-enyl diphosphate reductase (NADP), reversible | 1-hydroxy-2-methyl-2-(E)-butenyl 4-diphosphate + proton + Nicotinamide adenine dinucleotide phosphate - reduced ⇌ Dimethylallyl diphosphate + Water + Nicotinamide adenine dinucleotide phosphate | cytosol | 1.17.1.2 | g.27343.CDS.1301 | -
1-hydroxy-2-methyl-2-(E)-butenyl 4-diphosphate reductase (ipdp) | 1-hydroxy-2-methyl-2-(E)-butenyl 4-diphosphate + proton + Nicotinamide adenine dinucleotide - reduced → Water + Isopentenyl diphosphate + Nicotinamide adenine dinucleotide | cytosol | 1.17.1.2 | g.27343.CDS.1301 | -
geranylgeranyltranstransferase | 2-trans,6-trans,10-trans-geranylgeranyl diphosphate(3-) + Isopentenyl diphosphate → all-trans-Pentaprenyl diphosphate + Diphosphate | cytosol | 2.5.1.81 | g.27343.CDS.1432 | -
trans-pentaprenyltranstransferase | Isopentenyl diphosphate + all-trans-Pentaprenyl diphosphate → all-trans-Hexaprenyl diphosphate + Diphosphate | cytosol | 2.5.1.90 | g.27343.CDS.1432 | -
trans-hexaprenyltranstransferase | all-trans-Hexaprenyl diphosphate + Isopentenyl diphosphate → all-trans-Heptaprenyl diphosphate + Diphosphate | cytosol | 2.5.1.30 | g.27343.CDS.1432 | -
all-trans-Heptaprenyltransferase | all-trans-Heptaprenyl diphosphate + Isopentenyl diphosphate → all-trans-Octaprenyl diphosphate + Diphosphate | cytosol | 2.5.1.90 | g.27343.CDS.1432 | -
isopentenyl-diphosphateNAD(P)+ oxidoreductase | 1-hydroxy-2-methyl-2-(E)-butenyl 4-diphosphate + proton + Nicotinamide adenine dinucleotide phosphate - reduced → Water + Isopentenyl diphosphate + Nicotinamide adenine dinucleotide phosphate | cytosol | 1.17.1.2 | g.27343.CDS.1301 | -

Genes: g.27343.CDS.2026, g.27343.CDS.1301, g.27343.CDS.2132, 679935.3.1167.peg, g.27343.CDS.1432, g.27343.CDS.1420, g.27343.CDS.2374, g.27343.CDS.2106